Organism: Oropetium thomaeum
Source: MapMan bin assignment (PLAZA 5.0)

Genes assigned to this bin (5):
Ot_Chr7_g24494, Ot_Chr7_g24492, Ot_Chr4_g07819, Ot_Chr7_g09524, Ot_Chr4_g07821

MapMan bin: Phytohormone action > abscisic acid > biosynthesis > abscisic aldehyde oxidase
Identifier: 11.1.1.7
Parent bin: Phytohormone action > abscisic acid > biosynthesis
